Solute transport > primary active transport > V-type ATPase complex > membrane V0 subcomplex > subunit c
Brassica napus, MapMan bin assignment (PLAZA 5.0)

Identifier: 24.1.1.1.2
Parent bin: Solute transport > primary active transport > V-type ATPase complex > membrane V0 subcomplex

Genes assigned to this bin (31):
- A08p23620
- C03p85500
- C08p19800
- C01p00190
- C03p77420
- C07p59250
- C04p29520
- C01p04060
- C07p23490
- C05p18460
- C03p52600
- A08p16610
- C07p60740
- C01p12610
- A06p16120
- A03p61470
- A03p45870
- A08p23930
- A03p61380
- C01p06490
- A08p18150
- C07p63490
- C03p87310
- A03p63110
- C07p47220
- A08p29610
- A06p48830
- A01p05870
- A01p03780
- C03p57240
- A07p16140
